# Selenocompound metabolism - Heliangelus exortis (tourmaline sunangel)
KEGG pathway hek00450
Organism: Heliangelus exortis (tourmaline sunangel)
Derived from the reference map by orthology, which does not show that the pathway is active here.
Only part of this genome's gene assignments is listed here.
Class: Metabolism > Metabolism of other amino acids

Reactions
- L-Selenocysteine => L-Alanine + Hydrogen selenide. L-Selenocysteine + Reduced acceptor <=> Hydrogen selenide + L-Alanine + Acceptor (R03599, EC 4.4.1.16). Catalysed by selenocysteine lyase: SCLY (139799707).
- O-Phosphoseryl-tRNA(Sec) + Selenophosphoric acid => L-Selenocysteinyl-tRNA(Sec). O-Phosphoseryl-tRNA(Sec) + Selenophosphoric acid + H2O <=> L-Selenocysteinyl-tRNA(Sec) + 2 Orthophosphate (R08224, EC 2.9.1.2). Catalysed by O-phospho-L-seryl-tRNASec:L-selenocysteinyl-tRNA synthase: SEPSECS (139796125).
- Se-Methyl-L-selenocysteine => Methaneselenol. Se-Methyl-L-selenocysteine + H2O <=> Pyruvate + Ammonia + Methaneselenol (R09366, EC 4.4.1.13). Catalysed by kynurenine---oxoglutarate transaminase / cysteine-S-conjugate beta-lyase / glutamine---phenylpyruvate transaminase: KYAT3 (139799121), KYAT1 (139806322).
- Se-Methyl-L-selenocysteine => Methylselenopyruvate. Se-Methyl-L-selenocysteine + 4-Methylthio-2-oxobutanoic acid <=> Methylselenopyruvate + L-Methionine (R09373, EC 2.6.1.-). Catalysed by kynurenine---oxoglutarate transaminase / cysteine-S-conjugate beta-lyase / glutamine---phenylpyruvate transaminase: KYAT3, KYAT1.
- L-Selenocystathionine => Selenohomocysteine. L-Selenocystathionine + H2O <=> Selenohomocysteine + Ammonia + Pyruvate (R04941, EC 4.4.1.13). Catalysed by kynurenine---oxoglutarate transaminase / cysteine-S-conjugate beta-lyase / glutamine---phenylpyruvate transaminase: KYAT3, KYAT1.
- Selenite => Hydrogen selenide. Hydrogen selenide + 3 NADP+ + 3 H2O <=> Selenite + 3 NADPH + 5 H+ (R03596, EC 1.8.1.9). Catalysed by thioredoxin reductase (NADPH): TXNRD1 (139788539), TXNRD3 (139801573), TXNRD2 (139805281).
- Methylselenic acid => Methaneselenol. 2 NADPH + 2 H+ + Methylselenic acid <=> 2 NADP+ + 2 H2O + Methaneselenol (R09372, EC 1.8.1.9). Catalysed by thioredoxin reductase (NADPH): TXNRD1, TXNRD3, TXNRD2.
